Path2Models BMID000000140997: Steroid degradation
Organism: Accumulibacter phosphatis (strain UW-1)
6 reactions.
The model assigns no subsystems; reactions are grouped by the KEGG pathway of their KEGG reaction, so a group may be only a fragment of its pathway. Arrows are two-way because the pipeline did not curate directions.

1. 4,5:9,10-diseco-3-hydroxy-5,9,17-trioxoandrosta-1(10),2-diene-4-oate hydrolase ( (2Z,4Z)-2-hydroxyhexa-2,4-dienoate-forming), EC 3.7.1.17
   H2O + 3-Hydroxy-5,9,17-trioxo-4,5:9,10-disecoandrosta-1(10),2-dien-4-oate <-> H(+) + 2-Hydroxy-cis-hex-2,4-dienoate + 9,17-dioxo-1,2,3,4,10,19-hexanorandrostan-5-oate  (intracellular)

2. 3,4-Dihydroxy-9,10-secoandrosta-1,3,5(10)-triene-9,17-dione:oxygen 4,5-oxidoreductase (decyclizing), EC 1.13.11.25
   H(+) + 3-Hydroxy-5,9,17-trioxo-4,5:9,10-disecoandrosta-1(10),2-dien-4-oate <-> 3,4-dihydroxy-9,10-secoandrosta-1,3,5(10)-triene-9,17-dione + dioxygen  (intracellular)

3. 3-hydroxy-9,10-secoandrosta-1,3,5(10)-triene-9,17-dione,FMNH2:oxygen oxidoreductase, EC 1.14.14.12
   H(+) + H2O + 3,4-dihydroxy-9,10-secoandrosta-1,3,5(10)-triene-9,17-dione + flavin mononucleotide <-> FMNH2 + dioxygen + 3-hydroxy-9,10-secoandrosta-1,3,5(10)-triene-9,17-dione  (intracellular)

4. R09885
   3-hydroxy-9,10-secoandrosta-1,3,5(10)-triene-9,17-dione <-> 9alpha-hydroxyandrosta-1,4-diene-3,17-dione  (intracellular)

5. androsta-1,4-diene-3,17-dione,NADH:oxygen oxidoreductase (9alpha-hydroxylating), EC 1.14.13.142
   H2O + 9alpha-hydroxyandrosta-1,4-diene-3,17-dione + NAD(+) <-> H(+) + NADH(2-) + androsta-1,4-diene-3,17-dione + dioxygen  (intracellular)

6. androstenedione:acceptor Delta1-oxidoreductase, EC 1.3.99.4
   androstenedione + an oxidized electron acceptor <-> AH2 + androsta-1,4-diene-3,17-dione  (intracellular)